L-threonine biosynthesis in Prunus yedoensis var. nudiflora

Class: Amino-acid biosynthesis. Proteins placed by automatic annotation (unreviewed entries).

Sub-pathway: L-threonine from L-aspartate
Step 1 of 5: aspartate kinase (EC 2.7.2.4). Genes: Pyn_17916 (A0A314XIT0), Pyn_34348 (A0A314XQL1), Pyn_10378 (A0A314XTK8), Pyn_20569 (A0A314YNW8)
  L-aspartate + ATP = 4-phospho-L-aspartate + ADP [RHEA:23776]
Step 1 of 5: aspartate kinase (EC 2.7.2.4); homoserine dehydrogenase (EC 1.1.1.3). Genes: Pyn_00731 (A0A314ZA01), Pyn_29677 (A0A315A2L7)
  L-aspartate + ATP = 4-phospho-L-aspartate + ADP [RHEA:23776]
  L-homoserine + NADP(+) = L-aspartate 4-semialdehyde + NADPH + H(+) [RHEA:15761]
Step 2 of 5: aspartate-semialdehyde dehydrogenase (EC 1.2.1.11). Genes: Pyn_29660 (A0A314YVP6), Pyn_40554 (A0A314ZN30)
  L-aspartate 4-semialdehyde + phosphate + NADP(+) = 4-phospho-L-aspartate + NADPH + H(+) [RHEA:24284]
Step 3 of 5: homoserine dehydrogenase (EC 1.1.1.3). Genes: Pyn_40954 (A0A314UI01)
  L-homoserine + NADP(+) = L-aspartate 4-semialdehyde + NADPH + H(+) [RHEA:15761]
Step 5 of 5: threonine synthase (EC 4.2.3.1). Genes: Pyn_09068 (A0A314XWZ3), Pyn_37569 (A0A314Y8R6), Pyn_03073 (A0A314YVP9)
  O-phospho-L-homoserine + H2O = L-threonine + phosphate [RHEA:10840]
